A KEGG organism pathway
Organism: Vibrio splendidus (Prokaryotes > Bacteria > other Gammaproteobacteria > Vibrio)
The steps and any description are KEGG's general ones. This genome's genes are matched to them by orthology.

Reaction sequence 1 (genes listed for only part of it)
1) L-Aspartate => 4-Phospho-L-aspartate. ATP + L-Aspartate <=> ADP + 4-Phospho-L-aspartate (R00480, EC 2.7.2.4). Catalysed by aspartate kinase: lysC (LTQ54_07125), LTQ54_11285, LTQ54_16345; bifunctional aspartokinase / homoserine dehydrogenase 1: thrA (LTQ54_06310); bifunctional aspartokinase / homoserine dehydrogenase 2: LTQ54_09960.
2) 4-Phospho-L-aspartate => L-Aspartate 4-semialdehyde. L-Aspartate 4-semialdehyde + Orthophosphate + NADP+ <=> 4-Phospho-L-aspartate + NADPH + H+ (R02291, EC 1.2.1.11). Catalysed by aspartate-semialdehyde dehydrogenase: LTQ54_13295, asd (LTQ54_13555).
3) L-Aspartate 4-semialdehyde <=> L-Homoserine. L-Homoserine + NAD+ <=> L-Aspartate 4-semialdehyde + NADH + H+ (R01773, EC 1.1.1.3). Catalysed by bifunctional aspartokinase / homoserine dehydrogenase 1: thrA; bifunctional aspartokinase / homoserine dehydrogenase 2: LTQ54_09960. Alternatively: L-Homoserine + NADP+ <=> L-Aspartate 4-semialdehyde + NADPH + H+ (R01775, EC 1.1.1.3). Catalysed by bifunctional aspartokinase / homoserine dehydrogenase 1: thrA; bifunctional aspartokinase / homoserine dehydrogenase 2: LTQ54_09960.
4) L-Homoserine <=> O-Succinyl-L-homoserine. Succinyl-CoA + L-Homoserine <=> CoA + O-Succinyl-L-homoserine (R01777, EC 2.3.1.46). Catalysed by homoserine O-succinyltransferase/O-acetyltransferase: metA (LTQ54_01490).
5) O-Succinyl-L-homoserine => L-Cystathionine. O-Succinyl-L-homoserine + L-Cysteine <=> L-Cystathionine + Succinate (R03260, EC 2.5.1.48). Catalysed by cystathionine gamma-synthase: LTQ54_09955.
6) From the product of step 3: L-Homoserine => O-Phospho-L-homoserine. ATP + L-Homoserine <=> ADP + O-Phospho-L-homoserine (R01771, EC 2.7.1.39). Catalysed by homoserine kinase: thrB (LTQ54_06305).
7) O-Phospho-L-homoserine => L-Cystathionine. Reaction R13363. No gene is listed for this step.
8) L-Cystathionine => L-Homocysteine. L-Cystathionine + H2O <=> L-Homocysteine + Ammonia + Pyruvate (R01286, EC 4.4.1.13). Catalysed by cysteine-S-conjugate beta-lyase: LTQ54_02955.
9) L-Homocysteine => L-Methionine. 5-Methyltetrahydrofolate + L-Homocysteine <=> Tetrahydrofolate + L-Methionine (R00946, EC 2.1.1.13). Catalysed by 5-methyltetrahydrofolate--homocysteine methyltransferase: metH (LTQ54_07130). Alternatively: 5-Methyltetrahydropteroyltri-L-glutamate + L-Homocysteine <=> Tetrahydropteroyltri-L-glutamate + L-Methionine (R04405, EC 2.1.1.14). Catalysed by 5-methyltetrahydropteroyltriglutamate--homocysteine methyltransferase: metE (LTQ54_14610), LTQ54_15875.

Reaction sequence 2
1) L-Serine <=> O-Acetyl-L-serine. L-Serine + Acetyl-CoA <=> O-Acetyl-L-serine + CoA (R00586, EC 2.3.1.30). Catalysed by serine O-acetyltransferase: cysE (LTQ54_07780).
2) O-Acetyl-L-serine + Hydrogen sulfide => L-Cysteine. O-Acetyl-L-serine + Hydrogen sulfide <=> L-Cysteine + Acetate (R00897, EC 2.5.1.47). Catalysed by cysteine synthase: cysK (LTQ54_12840), LTQ54_19080.

Reaction sequence 3 (genes listed for only part of it)
1) L-Methionine => S-Adenosyl-L-methionine. Orthophosphate + Diphosphate + S-Adenosyl-L-methionine <=> ATP + L-Methionine + H2O (R00177, EC 2.5.1.6). Catalysed by S-adenosylmethionine synthetase: metK (LTQ54_11030).
2) S-Adenosyl-L-methionine => S-Adenosyl-L-homocysteine. Reaction R10404. No gene is listed for this step.
3) S-Adenosyl-L-homocysteine => S-Ribosyl-L-homocysteine. S-Adenosyl-L-homocysteine + H2O <=> S-Ribosyl-L-homocysteine + Adenine (R00194, EC 3.2.2.9). Catalysed by adenosylhomocysteine nucleosidase: mtnN (LTQ54_06375).
4) S-Ribosyl-L-homocysteine => L-Homocysteine. S-Ribosyl-L-homocysteine <=> (S)-4,5-Dihydroxypentane-2,3-dione + L-Homocysteine (R01291, EC 4.4.1.21). Catalysed by S-ribosylhomocysteine lyase: luxS (LTQ54_11385).
5) L-Homocysteine => L-Cystathionine. Reaction R10305. No gene is listed for this step.
6) L-Cystathionine <=> L-Cysteine. Reaction R01001. No gene is listed for this step.

Further reactions
  5'-Methylthioadenosine => 5-Methylthio-D-ribose. 5'-Methylthioadenosine + H2O <=> Adenine + 5-Methylthio-D-ribose (R01401, EC 3.2.2.9). Catalysed by adenosylhomocysteine nucleosidase: mtnN.
  5'-Methylthioadenosine => S-Methyl-5-thio-D-ribose 1-phosphate. 5'-Methylthioadenosine + Orthophosphate <=> Adenine + S-Methyl-5-thio-D-ribose 1-phosphate (R01402, EC 2.4.2.28). Catalysed by purine-nucleoside/S-methyl-5'-thioadenosine phosphorylase / adenosine deaminase: pgeF (LTQ54_06005).
  4-Methylthio-2-oxobutanoic acid => L-Methionine. 4-Methylthio-2-oxobutanoic acid + L-Glutamate <=> L-Methionine + 2-Oxoglutarate (R07396, EC 2.6.1.57). Catalysed by aromatic-amino-acid transaminase: LTQ54_02475.
  Methanethiol => L-Methionine. O-Acetyl-L-homoserine + Methanethiol <=> L-Methionine + Acetate (R00651, EC 2.5.1.49). Catalysed by O-acetylhomoserine (thiol)-lyase: LTQ54_02095, LTQ54_06735.
  5'-Methylthioadenosine => 5'-S-Methyl-5'-thioinosine. 5'-Methylthioadenosine + H2O <=> 5'-S-Methyl-5'-thioinosine + Ammonia (R09660, EC 3.5.4.31). Catalysed by 5-methylthioadenosine/S-adenosylhomocysteine deaminase: LTQ54_07345, LTQ54_17725.
  S-Adenosyl-L-methionine => N-Acyl-L-homoserine lactone + 5'-Methylthioadenosine. Acyl-[acyl-carrier protein] + S-Adenosyl-L-methionine <=> Acyl-carrier protein + 5'-Methylthioadenosine + N-Acyl-L-homoserine lactone (R08940, EC 2.3.1.184). Catalysed by acyl homoserine lactone synthase: LTQ54_23100.
  S-Inosyl-L-homocysteine => S-Adenosyl-L-homocysteine. S-Adenosyl-L-homocysteine + H2O <=> S-Inosyl-L-homocysteine + Ammonia (R00193, EC 3.5.4.28). Catalysed by 5-methylthioadenosine/S-adenosylhomocysteine deaminase: LTQ54_07345, LTQ54_17725.
  L-Homoserine => O-Acetyl-L-homoserine. Acetyl-CoA + L-Homoserine <=> CoA + O-Acetyl-L-homoserine (R01776, EC 2.3.1.31). Catalysed by homoserine O-succinyltransferase/O-acetyltransferase: metA.
  O-Acetyl-L-homoserine => L-Homocysteine. O-Acetyl-L-homoserine + Hydrogen sulfide <=> L-Homocysteine + Acetate (R01287, EC 2.5.1.49). Catalysed by O-acetylhomoserine (thiol)-lyase: LTQ54_02095, LTQ54_06735.
  O-Acetyl-L-homoserine => L-Homocysteine. O-Acetyl-L-homoserine + Thiosulfate + Thioredoxin + H+ <=> L-Homocysteine + Sulfite + Thioredoxin disulfide + Acetate (R02026). Catalysed by cystathionine gamma-synthase: LTQ54_09955; O-acetylhomoserine (thiol)-lyase: LTQ54_02095, LTQ54_06735.
  O-Acetyl-L-homoserine => L-Cystathionine. O-Acetyl-L-homoserine + L-Cysteine <=> L-Cystathionine + Acetate (R03217, EC 2.5.1.48). Catalysed by cystathionine gamma-synthase: LTQ54_09955.
  O-Succinyl-L-homoserine => 2-Oxobutanoate. O-Succinyl-L-homoserine + H2O <=> 2-Oxobutanoate + Succinate + Ammonia (R00999, EC 2.5.1.48). Catalysed by cystathionine gamma-synthase: LTQ54_09955.
  2-Oxobutanoate <=> (S)-2-Aminobutanoate. (S)-2-Aminobutanoate + 2-Oxoglutarate <=> 2-Oxobutanoate + L-Glutamate (R10991, EC 2.6.1.42). Catalysed by branched-chain amino acid aminotransferase: LTQ54_08685.
  (S)-2-Aminobutanoate => gamma-L-Glutamyl-L-2-aminobutyrate. ATP + L-Glutamate + (S)-2-Aminobutanoate <=> ADP + Orthophosphate + gamma-L-Glutamyl-L-2-aminobutyrate (R10993, EC 6.3.2.2). Catalysed by glutamate---cysteine ligase: gshA (LTQ54_11375).
  O-Succinyl-L-homoserine => L-Homocysteine. O-Succinyl-L-homoserine + Hydrogen sulfide <=> L-Homocysteine + Succinate (R01288, EC 2.5.1.48). Catalysed by cystathionine gamma-synthase: LTQ54_09955.
  L-Cysteine <=> Pyruvate. L-Cysteine + H2O <=> Hydrogen sulfide + Pyruvate + Ammonia (R00782, EC 4.4.1.13, 4.4.1.28). Catalysed by cysteine-S-conjugate beta-lyase: LTQ54_02955; L-cysteine desulfidase: LTQ54_04165.
  3-Sulfino-L-alanine <=> L-Alanine + Sulfur dioxide (R00863, EC 4.1.1.12). Catalysed by aspartate 4-decarboxylase: LTQ54_19605, LTQ54_20980.
  3-Sulfino-L-alanine => 3-Sulfinylpyruvate. 3-Sulfino-L-alanine + 2-Oxoglutarate <=> 3-Sulfinylpyruvate + L-Glutamate (R02619, EC 2.6.1.1). Catalysed by aspartate aminotransferase: LTQ54_20640.
  Mercaptopyruvate => Pyruvate. Mercaptopyruvate + Thioredoxin <=> Hydrogen sulfide + Pyruvate + Thioredoxin disulfide (R03105, EC 2.8.1.2). Catalysed by thiosulfate/3-mercaptopyruvate sulfurtransferase: LTQ54_19495.
  L-Cysteine <=> Mercaptopyruvate. L-Cysteine + 2-Oxoglutarate <=> Mercaptopyruvate + Glutamate (R00896, EC 2.6.1.1). Catalysed by aspartate aminotransferase: LTQ54_20640.
  L-Cysteate <=> 3-Sulfopyruvate. L-Cysteate + 2-Oxoglutarate <=> 3-Sulfopyruvate + L-Glutamate (R02433, EC 2.6.1.1). Catalysed by aspartate aminotransferase: LTQ54_20640.
  L-Cysteine <=> D-Cysteine (R00903, EC 5.1.1.10). Catalysed by amino-acid racemase: LTQ54_23885.
  L-Cystine => Thiocysteine. L-Cystine + H2O <=> Pyruvate + Ammonia + Thiocysteine (R02408, EC 4.4.1.13). Catalysed by cysteine-S-conjugate beta-lyase: LTQ54_02955.
  L-Serine => Dehydroalanine. L-Serine <=> Dehydroalanine + H2O (R00590, EC 4.3.1.17). Catalysed by L-serine dehydratase: LTQ54_02400, LTQ54_03920, LTQ54_22500.
  O-Phospho-L-serine <=> 3-Phosphonooxypyruvate. O-Phospho-L-serine + 2-Oxoglutarate <=> 3-Phosphonooxypyruvate + L-Glutamate (R04173, EC 2.6.1.52). Catalysed by phosphoserine aminotransferase: serC (LTQ54_02520).
  3-Phosphonooxypyruvate <=> 3-Phospho-D-glycerate. 3-Phospho-D-glycerate + NAD+ <=> 3-Phosphonooxypyruvate + NADH + H+ (R01513, EC 1.1.1.95). Catalysed by D-3-phosphoglycerate dehydrogenase / 2-oxoglutarate reductase: LTQ54_01155, serA (LTQ54_11075).
  O-Phospho-L-serine => L-Cysteine. O-Phospho-L-serine + Hydrogen sulfide <=> L-Cysteine + Orthophosphate (R07274, EC 2.5.1.47). Catalysed by cysteine synthase: cysK, LTQ54_19080.
  L-Methionine S-oxide => L-Methionine. L-Methionine + Thioredoxin disulfide + H2O <=> L-Methionine S-oxide + Thioredoxin (R02025, EC 1.8.4.14). Catalysed by L-methionine (R)-S-oxide reductase: LTQ54_00115.
  (2R)-3-Sulfolactate <=> 3-Sulfopyruvate. (2R)-3-Sulfolactate + NAD+ <=> 3-Sulfopyruvate + NADH + H+ (R07136, EC 1.1.1.37). Catalysed by malate dehydrogenase: mdh (LTQ54_06915).

The pathway described above: Cysteine and methionine metabolism - Vibrio splendidus
KEGG pathway vsl00270
Class: Metabolism > Amino acid metabolism

Modules complete in this genome
  Cysteine biosynthesis, serine => cysteine (M00021)
  Methionine biosynthesis, aspartate => homoserine => methionine (M00017)
